Pathway: Tyrosine metabolism - Herbaspirillum hiltneri
KEGG pathway hht00350
Organism: Herbaspirillum hiltneri (Prokaryotes > Bacteria > Betaproteobacteria > Herbaspirillum)
Genes are placed on KEGG's reference pathway by orthology. The organism may not use every step.
Class: Metabolism > Amino acid metabolism

Tyrosine degradation, tyrosine => homogentisate (module M00044, complete in this genome):
Step 1: L-Tyrosine <=> 3-(4-Hydroxyphenyl)pyruvate. L-Tyrosine + 2-Oxoglutarate <=> 3-(4-Hydroxyphenyl)pyruvate + L-Glutamate (R00734, EC 2.6.1.57, 2.6.1.9). Catalysed by histidinol-phosphate aminotransferase: F506_03565, F506_19275, F506_21050; aromatic-amino-acid transaminase: F506_10105.
Step 2: 3-(4-Hydroxyphenyl)pyruvate => Homogentisate. 3-(4-Hydroxyphenyl)pyruvate + Oxygen <=> Homogentisate + CO2 (R02521, EC 1.13.11.27). Catalysed by 4-hydroxyphenylpyruvate dioxygenase: F506_14225.
Step 3: Homogentisate => 4-Maleylacetoacetate. Homogentisate + Oxygen <=> 4-Maleylacetoacetate (R02519, EC 1.13.11.5). Catalysed by homogentisate 1,2-dioxygenase: F506_07905.
Step 4: 4-Maleylacetoacetate <=> 4-Fumarylacetoacetate (R03181, EC 5.2.1.2). Catalysed by maleylacetoacetate isomerase: F506_07915.
Step 5: 4-Fumarylacetoacetate => Acetoacetate + Fumarate. Acetoacetate + Fumarate <=> 4-Fumarylacetoacetate + H2O (R01364, EC 3.7.1.2). Catalysed by fumarylacetoacetase: F506_07910.

Further reactions:
- 2,5-Dihydroxybenzoate => Maleylpyruvate. 2,5-Dihydroxybenzoate + Oxygen <=> Maleylpyruvate (R02656, EC 1.13.11.4). Catalysed by gentisate 1,2-dioxygenase: F506_11270.
- 3-Fumarylpyruvate => Pyruvate + Fumarate. 3-Fumarylpyruvate + H2O <=> Fumarate + Pyruvate (R01085, EC 3.7.1.20). Catalysed by fumarylpyruvate hydrolase: F506_07340.
- 2,4-Dihydroxyhept-2-enedioate => Succinate semialdehyde. Succinate semialdehyde + Pyruvate <=> 2,4-Dihydroxyhept-2-enedioate (R01647, EC 4.1.2.52). Catalysed by 4-hydroxy-2-oxoheptanedioate aldolase: F506_00420.
- Succinate semialdehyde => Succinate. Succinate semialdehyde + NAD+ + H2O <=> Succinate + NADH + H+ (R00713, EC 1.2.1.16). Catalysed by succinate-semialdehyde dehydrogenase / glutarate-semialdehyde dehydrogenase: gabD (F506_04010), gabD (F506_12945), F506_18520.
- Succinate semialdehyde => Succinate. Succinate semialdehyde + NADP+ + H2O <=> Succinate + NADPH + H+ (R00714, EC 1.2.1.16, 1.2.1.79). Catalysed by succinate-semialdehyde dehydrogenase / glutarate-semialdehyde dehydrogenase: gabD, F506_18520.
- 3,4-Dihydroxyphenylethyleneglycol <=> 3,4-Dihydroxymandelaldehyde. 3,4-Dihydroxyphenylethyleneglycol + NAD+ <=> 3,4-Dihydroxymandelaldehyde + NADH + H+ (R04880, EC 1.1.1.1). Catalysed by S-(hydroxymethyl)glutathione dehydrogenase / alcohol dehydrogenase: F506_15950; alcohol dehydrogenase, propanol-preferring: F506_13000.

Compounds on the reference map, across all species:
Pyruvate; Succinate; L-Tyrosine; Fumarate; Phenol; Acetoacetate; Succinate semialdehyde; 3,4-Dihydroxy-L-phenylalanine; Tyramine; Hydroquinone; Homogentisate; L-Noradrenaline; 2,5-Dihydroxybenzoate; 4-Hydroxyphenylacetate; L-Adrenaline; 4-Coumarate; Dopaquinone; 4-Maleylacetoacetate; 3,5-Diiodo-L-tyrosine; 4-Fumarylacetoacetate; 3,4-Dihydroxyphenylacetate; 3-(4-Hydroxyphenyl)pyruvate; Maleic acid; L-Dopachrome; Thyroxine; Rosmarinate; Maleylpyruvate; N-Methyltyramine; Triiodothyronine; 3-Fumarylpyruvate; 3-Iodo-L-tyrosine; 2-Oxohept-3-enedioate; 4-Chlorophenylacetate; Dopamine; 4-Hydroxyphenylacetaldehyde; (R)-3-(4-Hydroxyphenyl)lactate; 3,4-Dihydroxyphenylacetaldehyde; 3-(3,4-Dihydroxyphenyl)pyruvate; 5-Carboxy-2-oxohept-3-enedioate; 5,6-Dihydroxyindole-2-carboxylate; 5-Carboxymethyl-2-hydroxymuconate; 3-Amino-3-(4-hydroxyphenyl)propanoate; 2-Hydroxy-5-carboxymethylmuconate semialdehyde; 4-(L-Alanin-3-yl)-2-hydroxy-cis,cis-muconate 6-semialdehyde; 5-(L-Alanin-3-yl)-2-hydroxy-cis,cis-muconate 6-semialdehyde; 4-Hydroxyphenylacetyl-CoA; 2-Hydroxy-3-(4-hydroxyphenyl)propenoate; 3,4-Dihydroxyphenylethyleneglycol; 3,4-Dihydroxymandelaldehyde; 5,6-Dihydroxyindole; Indole-5,6-quinone; 3,4-Dihydroxymandelate; 3-Methoxy-4-hydroxyphenylacetaldehyde; Homovanillate; 3-Methoxy-4-hydroxyphenylglycolaldehyde; 3-Methoxy-4-hydroxymandelate; Gentisate aldehyde; 3-Methoxytyramine; L-Metanephrine; L-Normetanephrine; 3-Hydroxyphenylacetate; 3-Methoxy-4-hydroxyphenylethyleneglycol; 4-Hydroxyphenylacetylglutamic acid; p-Hydroxyphenylacetylglycine; 2-Hydroxyhepta-2,4-dienedioate; 2-Carboxy-2,3-dihydro-5,6-dihydroxyindole; 4-Hydroxyphenylethanol; Salidroside; Stizolobate; Stizolobinate; Hordenine; 2,4-Dihydroxyhept-2-enedioate; 3,4-Dihydroxyphenylpropanoate; Cysteinyldopa; Phaeomelanin; Eumelanin; 5,6-Indolequinone-2-carboxylic acid; (R)-3-(3,4-Dihydroxyphenyl)lactate; Atromentin

Modules complete in this genome:
- Tyrosine degradation, tyrosine => homogentisate (M00044)

Related pathways:
- Citrate cycle (TCA cycle); Phenylalanine metabolism; Phenylalanine, tyrosine and tryptophan biosynthesis; Pyruvate metabolism; Dioxin degradation; Butanoate metabolism
